Minicystis-rosea (paromita98/RECONSTRUCTION-OF-GENOME-SCALE-METABOLIC-MODEL): ascorbate recycling (cytosolic)
Organism: Minicystis rosea
4 reactions.

reaction | equation | compartment | EC | gene rule | PMID
NADH:monodehydroascorbate oxidoreductase | 3 H+ + NADH + 2 Ascorbate radical => NAD + 2 L-Ascorbate | cytosol | 1.6.5.4 | - | -
L-Ascorbate:hydrogen-peroxide oxidoreductase | H2O2 + L-Ascorbate => 2 H2O + Dehydroascorbate | cytosol | 1.11.1.11 | - | -
Glutathione:dehydroascorbate oxidoreductase | Oxidized glutathione + L-Ascorbate => 2 GSH + Dehydroascorbate | cytosol | 1.8.5.1 | - | -
rxn02280 | 2 H+ + 2 Ascorbate radical => L-Ascorbate + Dehydroascorbate | cytosol | 1.11.1.11 | - | -